chorismate biosynthesis from 3-dehydroquinate

Organism: Marchantia polymorpha
Source: MpolymorphaCyc enzyme list, placed on PMN pathways by enzyme name (computationally predicted pathway/genome database)

Identifier: PWY-6163
Pathway class: Chorismate Biosynthesis
Part of: chorismate biosynthesis I
Linked pathways: 3-dehydroquinate -> 3-dehydroquinate biosynthesis I
Evidence in the reference record: experimental

Summary (from the reference record of this pathway):
Background In this pathway chorismate is synthesized from 3-dehydroquinate. The pathway is found in prokaryotes (both bacteria and archaea) and several eukaryotes, including ascomycete fungi, apicomplexans, plants and algae [PMID 16963634]. However, it's starting point, 3-dehydroquinate, can be synthesized in different routes. In most microorganisms it is synthesized from D-erythrose 4-phosphate (see 3-dehydroquinate biosynthesis I), but the methanogens of the Euryarchaeota phylum utilize an alternative route [PMID 15182204] (see 3-dehydroquinate biosynthesis II (archaea)). Chorismate is an intermediate in the synthesis of the three aromatic amino acids: L-phenylalanine, L-tyrosine and L-tryptophan. These amino acids serve as substrates in other pathways for secondary metabolites such as alkaloids, flavonoids, lignin, coumarin, indole derivatives and other phenolic compounds [PMID 22296303]. Shikimate is an important intermediate in the chorismate biosynthetic pathway. It was first isolated from Japanese star anise. Shikimate is used for the production of some antiviral drugs used to halt the spread of the flu virus, but as a biosynthetic intermediate, it is usually not found in high concentrations in organisms. Shikimate can be easily harvested from the needles of several species of pine trees, and biosynthetic pathways in Escherichia coli have been enhanced to obtain sufficient amounts of the metabolite for commercial use. About this Pathway 3-deoxy-d-arabino-heptulosonate 7-phosphate synthase (DAHP synthase) catalyzes the condensation of phosphoenolpyruvate and D-erythrose 4-phosphate to form 3-deoxy-D-arabino-heptulosonate 7-phosphate (DAHP). It is a crucial enzyme that controls flux through the chorismate pathway in plants [PMID 22296303]. Three different isoforms of the enzyme encoded by aroF, aroG and aroH are expressed in Escherichia coli and these enzymes are subject to feedback inhibition by the aromatic amino acids produced [PMID 4884590]. 3-dehydroquinate synthase catalyzes the transformation of DAHP to 3-dehydroquinate (DHQ). While this reaction requires NAD as a cofactor, there is no net use of NAD as the reaction regenerates it. 3-dehydroquinate dehydratase hydrolyzes DHQ to 3-dehydroshikimate which is subsequently reduced to shikimate by shikimate dehydrogenase. Shikimate kinase catalyzes the fifth reaction in chorismate biosynthesis. The kinase forms a complex with the bifunctional DAHP synthase-chorismate mutase enzyme. The complex may serve as a regulatory unit [PMID 170268]. 5-enolpyruvoylshikimate-3-phosphate synthase catalyzes the penultimate step in chorismate biosynthesis. The synthase is activated by ammonium ions and exhibits allosteric behavior. Glyphosate (N-phosphonomethyl glycine) acts as a competitive inhibitor with respect to PEP and as a partial uncompetitive inhibitor with respect to shikimate 3-P [PMID 3111378, 7744055, 7589547]. Chorismate synthase acts in the shikimate pathway. It catalyses the conversion of 5-enolpyruvylshikimate 3-phosphate into chorismate, the key branch-point intermediate in aromatic biosynthesis.

Steps:
1. 3-dehydroquinate => H2O + 3-dehydroshikimate (EC 4.2.1.10; 3-DEHYDROQUINATE-DEHYDRATASE-RXN)
   no enzyme is linked to this step in the database
2. H+ + 3-dehydroshikimate + NADPH => shikimate + NADP+ (EC 1.1.1.25; SHIKIMATE-5-DEHYDROGENASE-RXN)
   enzyme: shikimate dehydrogenase, encoded by Mapoly0047s0090
3. shikimate + ATP => H+ + shikimate 3-phosphate + ADP (EC 2.7.1.71; SHIKIMATE-KINASE-RXN)
   enzyme: shikimate kinase, encoded by Mapoly0089s0033
4. shikimate 3-phosphate + phosphoenolpyruvate => 5-enolpyruvoyl-shikimate 3-phosphate + phosphate (EC 2.5.1.19; 2.5.1.19-RXN)
   enzyme: 3-phosphoshikimate 1-carboxyvinyltransferase, encoded by Mapoly0034s0104
5. 5-enolpyruvoyl-shikimate 3-phosphate => phosphate + chorismate (EC 4.2.3.5; CHORISMATE-SYNTHASE-RXN)
   enzyme: chorismate synthase, encoded by Mapoly0007s0052

Genes (4): Mapoly0047s0090, Mapoly0089s0033, Mapoly0034s0104, Mapoly0007s0052
